Pathway: Valine, leucine and isoleucine degradation - Pollutimonas sp. M17
KEGG pathway poll00280
Organism: Pollutimonas sp. M17 (Prokaryotes > Bacteria > Betaproteobacteria > Pollutimonas)
Derived from the reference map by orthology, which does not show that the pathway is active here.
Class: Metabolism > Amino acid metabolism

Leucine degradation, leucine => acetoacetate + acetyl-CoA (module M00036, partly present):
1. L-Leucine <=> 4-Methyl-2-oxopentanoate. L-Leucine + 2-Oxoglutarate <=> 4-Methyl-2-oxopentanoate + L-Glutamate (R01090, EC 2.6.1.42). Catalysed by branched-chain amino acid aminotransferase: OEG81_13315.
2. 4-Methyl-2-oxopentanoate + Enzyme N6-(lipoyl)lysine => [Dihydrolipoyllysine-residue (2-methylpropanoyl)transferase] S-(3-methylbutanoyl)dihydrolipoyllysine. 4-Methyl-2-oxopentanoate + Thiamin diphosphate <=> 3-Methyl-1-hydroxybutyl-ThPP + CO2 (R07601, EC 1.2.4.4). Catalysed by 2-oxoisovalerate dehydrogenase E1 component subunit alpha: OEG81_08060; 2-oxoisovalerate dehydrogenase E1 component subunit beta: OEG81_08065. Then: 3-Methyl-1-hydroxybutyl-ThPP + Enzyme N6-(lipoyl)lysine <=> [Dihydrolipoyllysine-residue (2-methylpropanoyl)transferase] S-(3-methylbutanoyl)dihydrolipoyllysine + Thiamin diphosphate (R07602, EC 1.2.4.4). Catalysed by 2-oxoisovalerate dehydrogenase E1 component subunit alpha: OEG81_08060; 2-oxoisovalerate dehydrogenase E1 component subunit beta: OEG81_08065.
3. [Dihydrolipoyllysine-residue (2-methylpropanoyl)transferase] S-(3-methylbutanoyl)dihydrolipoyllysine => 3-Methylbutanoyl-CoA + Enzyme N6-(dihydrolipoyl)lysine. 3-Methylbutanoyl-CoA + Enzyme N6-(dihydrolipoyl)lysine <=> CoA + [Dihydrolipoyllysine-residue (2-methylpropanoyl)transferase] S-(3-methylbutanoyl)dihydrolipoyllysine (R04097, EC 2.3.1.168). Catalysed by 2-oxoisovalerate dehydrogenase E2 component (dihydrolipoyl transacylase): OEG81_08070.
4. Enzyme N6-(dihydrolipoyl)lysine => Enzyme N6-(lipoyl)lysine. Enzyme N6-(dihydrolipoyl)lysine + NAD+ <=> Enzyme N6-(lipoyl)lysine + NADH + H+ (R07618, EC 1.8.1.4). Catalysed by dihydrolipoyl dehydrogenase: lpdA (OEG81_08075), OEG81_08600, lpdA (OEG81_08640), lpdA (OEG81_12130).
5. From the product of step 3: 3-Methylbutanoyl-CoA => 3-Methylcrotonyl-CoA. 3-Methylbutanoyl-CoA + FAD <=> 3-Methylcrotonyl-CoA + FADH2 (R04095, EC 1.3.8.4, 1.3.8.7). Catalysed by acyl-CoA dehydrogenase: OEG81_02685, OEG81_07535, OEG81_09435, OEG81_12730; isovaleryl-CoA dehydrogenase: OEG81_00355.
6. 3-Methylcrotonyl-CoA => 3-Methylglutaconyl-CoA. ATP + 3-Methylcrotonyl-CoA + HCO3- <=> ADP + Orthophosphate + 3-Methylglutaconyl-CoA (R04138, EC 6.4.1.4). Catalysed by 3-methylcrotonyl-CoA carboxylase alpha subunit: OEG81_00335; 3-methylcrotonyl-CoA carboxylase beta subunit: OEG81_00340.
7. 3-Methylglutaconyl-CoA <=> (S)-3-Hydroxy-3-methylglutaryl-CoA. Reaction R02085. No gene is listed for this step.
8. (S)-3-Hydroxy-3-methylglutaryl-CoA => Acetoacetate. (S)-3-Hydroxy-3-methylglutaryl-CoA <=> Acetyl-CoA + Acetoacetate (R01360, EC 4.1.3.4). Catalysed by hydroxymethylglutaryl-CoA lyase: OEG81_00585, OEG81_02065, OEG81_03695, OEG81_16460, OEG81_17505.

Further reactions:
- 3-Methyl-2-oxobutanoic acid + Thiamin diphosphate => 2-Methyl-1-hydroxypropyl-ThPP. 3-Methyl-2-oxobutanoic acid + Thiamin diphosphate <=> 2-Methyl-1-hydroxypropyl-ThPP + CO2 (R07599, EC 1.2.4.4). Catalysed by 2-oxoisovalerate dehydrogenase E1 component subunit alpha: OEG81_08060; 2-oxoisovalerate dehydrogenase E1 component subunit beta: OEG81_08065.
- 2-Methyl-1-hydroxypropyl-ThPP + Enzyme N6-(lipoyl)lysine <=> [Dihydrolipoyllysine-residue (2-methylpropanoyl)transferase] S-(2-methylpropanoyl)dihydrolipoyllysine + Thiamin diphosphate (R07600, EC 1.2.4.4). Catalysed by 2-oxoisovalerate dehydrogenase E1 component subunit alpha: OEG81_08060; 2-oxoisovalerate dehydrogenase E1 component subunit beta: OEG81_08065.
- (S)-3-Methyl-2-oxopentanoic acid + Thiamin diphosphate => 2-Methyl-1-hydroxybutyl-ThPP. (S)-3-Methyl-2-oxopentanoic acid + Thiamin diphosphate <=> 2-Methyl-1-hydroxybutyl-ThPP + CO2 (R07603, EC 1.2.4.4). Catalysed by 2-oxoisovalerate dehydrogenase E1 component subunit alpha: OEG81_08060; 2-oxoisovalerate dehydrogenase E1 component subunit beta: OEG81_08065.
- Enzyme N6-(lipoyl)lysine + 2-Methyl-1-hydroxybutyl-ThPP => [Dihydrolipoyllysine-residue (2-methylpropanoyl)transferase] S-(2-methylbutanoyl)dihydrolipoyllysine + Thiamin diphosphate. 2-Methyl-1-hydroxybutyl-ThPP + Enzyme N6-(lipoyl)lysine <=> [Dihydrolipoyllysine-residue (2-methylpropanoyl)transferase] S-(2-methylbutanoyl)dihydrolipoyllysine + Thiamin diphosphate (R07604, EC 1.2.4.4). Catalysed by 2-oxoisovalerate dehydrogenase E1 component subunit alpha: OEG81_08060; 2-oxoisovalerate dehydrogenase E1 component subunit beta: OEG81_08065.
- [Dihydrolipoyllysine-residue (2-methylpropanoyl)transferase] S-(2-methylbutanoyl)dihydrolipoyllysine => (S)-2-Methylbutanoyl-CoA + Enzyme N6-(dihydrolipoyl)lysine. (S)-2-Methylbutanoyl-CoA + Enzyme N6-(dihydrolipoyl)lysine <=> CoA + [Dihydrolipoyllysine-residue (2-methylpropanoyl)transferase] S-(2-methylbutanoyl)dihydrolipoyllysine (R03174, EC 2.3.1.168). Catalysed by 2-oxoisovalerate dehydrogenase E2 component (dihydrolipoyl transacylase): OEG81_08070.
- (S)-2-Methylbutanoyl-CoA => 2-Methylbut-2-enoyl-CoA. (S)-2-Methylbutanoyl-CoA + Acceptor <=> 2-Methylbut-2-enoyl-CoA + Reduced acceptor (R03172, EC 1.3.8.7). Catalysed by acyl-CoA dehydrogenase: OEG81_02685, OEG81_07535, OEG81_09435, OEG81_12730.
- 2-Methylbut-2-enoyl-CoA => (2S,3S)-3-Hydroxy-2-methylbutanoyl-CoA. (2S,3S)-3-Hydroxy-2-methylbutanoyl-CoA <=> 2-Methylbut-2-enoyl-CoA + H2O (R04204, EC 4.2.1.17). Catalysed by enoyl-CoA hydratase: OEG81_02280.
- 2-Methylacetoacetyl-CoA => Propanoyl-CoA + Acetyl-CoA. Propanoyl-CoA + Acetyl-CoA <=> CoA + 2-Methylacetoacetyl-CoA (R00927, EC 2.3.1.16). Catalysed by acetyl-CoA acyltransferase: OEG81_00855.
- Acetyl-CoA <=> Acetoacetyl-CoA. 2 Acetyl-CoA <=> CoA + Acetoacetyl-CoA (R00238, EC 2.3.1.16, 2.3.1.9). Catalysed by acetyl-CoA C-acetyltransferase: OEG81_00345, OEG81_08210, OEG81_08520; acetyl-CoA acyltransferase: OEG81_00855.
- [Dihydrolipoyllysine-residue (2-methylpropanoyl)transferase] S-(2-methylpropanoyl)dihydrolipoyllysine => 2-Methylpropanoyl-CoA + Enzyme N6-(dihydrolipoyl)lysine. 2-Methylpropanoyl-CoA + Enzyme N6-(dihydrolipoyl)lysine <=> CoA + [Dihydrolipoyllysine-residue (2-methylpropanoyl)transferase] S-(2-methylpropanoyl)dihydrolipoyllysine (R02662, EC 2.3.1.168). Catalysed by 2-oxoisovalerate dehydrogenase E2 component (dihydrolipoyl transacylase): OEG81_08070.
- 2-Methylpropanoyl-CoA => 2-Methylprop-2-enoyl-CoA. 2-Methylpropanoyl-CoA + Acceptor <=> 2-Methylprop-2-enoyl-CoA + Reduced acceptor (R02661, EC 1.3.8.7). Catalysed by acyl-CoA dehydrogenase: OEG81_02685, OEG81_07535, OEG81_09435, OEG81_12730.
- 2-Methylprop-2-enoyl-CoA => (S)-3-Hydroxyisobutyryl-CoA. 2-Methylprop-2-enoyl-CoA + H2O <=> (S)-3-Hydroxyisobutyryl-CoA (R04224, EC 4.2.1.17). Catalysed by enoyl-CoA hydratase: OEG81_02280.
- (S)-3-Hydroxyisobutyrate <=> (S)-Methylmalonate semialdehyde. (S)-3-Hydroxyisobutyrate + NAD+ <=> (S)-Methylmalonate semialdehyde + NADH + H+ (R05066, EC 1.1.1.31). Catalysed by 3-hydroxyisobutyrate dehydrogenase: mmsB (OEG81_08820), OEG81_16800.
- (S)-Methylmalonate semialdehyde => Methylmalonate. (S)-Methylmalonate semialdehyde + NAD+ + H2O <=> Methylmalonate + NADH + H+ (R03869, EC 1.2.1.3). Catalysed by aldehyde dehydrogenase (NAD+): OEG81_00810, OEG81_03230, OEG81_13710.
- Methylmalonate => (R)-Methylmalonyl-CoA. Methylmalonate + CoA + ATP <=> (R)-Methylmalonyl-CoA + AMP + Diphosphate (R03383, EC 6.2.1.-). Catalysed by malonyl-CoA/methylmalonyl-CoA synthetase: OEG81_04765.
- 3-Methylcrotonyl-CoA <=> 3-Hydroxyisovaleryl-CoA. 3-Hydroxyisovaleryl-CoA <=> 3-Methylcrotonyl-CoA + H2O (R04137, EC 4.2.1.17). Catalysed by enoyl-CoA hydratase: OEG81_02280.
- L-Valine <=> 3-Methyl-2-oxobutanoic acid. L-Valine + 2-Oxoglutarate <=> 3-Methyl-2-oxobutanoic acid + L-Glutamate (R01214, EC 2.6.1.42). Catalysed by branched-chain amino acid aminotransferase: OEG81_13315.
- 2-Methyl-3-oxopropanoate => Propanoyl-CoA. 2-Methyl-3-oxopropanoate + CoA + NAD+ <=> Propanoyl-CoA + CO2 + NADH + H+ (R00922, EC 1.2.1.27). Catalysed by malonate-semialdehyde dehydrogenase (acetylating) / methylmalonate-semialdehyde dehydrogenase: OEG81_05660, OEG81_09250.
- L-Isoleucine <=> (S)-3-Methyl-2-oxopentanoic acid. L-Isoleucine + 2-Oxoglutarate <=> (S)-3-Methyl-2-oxopentanoic acid + L-Glutamate (R02199, EC 2.6.1.42). Catalysed by branched-chain amino acid aminotransferase: OEG81_13315.
- L-3-Aminoisobutanoate <=> (S)-Methylmalonate semialdehyde. L-Alanine + (S)-Methylmalonate semialdehyde <=> Pyruvate + L-3-Aminoisobutanoate (R04187, EC 2.6.1.18). Catalysed by beta-alanine--pyruvate transaminase: OEG81_14460.

Other genes on the map:
- OEG81_05710: CoA transferase subunit
- OEG81_05715: CoA transferase subunit
- OEG81_03795: NAD(P)-dependent oxidoreductase
